Organism: Canis lupus familiaris

Receptors in cell-cell communication lists:
1. ITGA8: listed by ConnectomeDB2025; inferred from the human pair; PMID 27092791
2. ITGAV: listed by ConnectomeDB2025; inferred from the human pair; PMID 17620600, 24441829
3. ITGB1: listed by ConnectomeDB2025; inferred from the human pair; PMID 27092791, 34041925
4. ITGB3: listed by ConnectomeDB2025; inferred from the human pair; PMID 24441829
5. ITGB5: listed by ConnectomeDB2025; inferred from the human pair; PMID 17620600

Ligand: MFGE8